L-threonine biosynthesis in Providencia alcalifaciens DSM 30120

Class: Amino-acid biosynthesis. Proteins placed by automatic annotation (unreviewed entries).

Sub-pathway: L-threonine from L-aspartate
Step 1 of 5: aspartate kinase (EC 2.7.2.4). Genes: PROVALCAL_01634 (B6XE58)
  L-aspartate + ATP = 4-phospho-L-aspartate + ADP [RHEA:23776]
Step 1 of 5: aspartate kinase (EC 2.7.2.4); homoserine dehydrogenase (EC 1.1.1.3). Genes: PROVALCAL_00142 (B6X9Z6), PROVALCAL_03595 (B6XJN7)
  L-aspartate + ATP = 4-phospho-L-aspartate + ADP [RHEA:23776]
  L-homoserine + NAD(+) = L-aspartate 4-semialdehyde + NADH + H(+) [RHEA:15757]
  L-homoserine + NADP(+) = L-aspartate 4-semialdehyde + NADPH + H(+) [RHEA:15761]
Step 2 of 5: aspartate-semialdehyde dehydrogenase (EC 1.2.1.11). Genes: asd (PROVALCAL_03713, B6XK05)
  L-aspartate 4-semialdehyde + phosphate + NADP(+) = 4-phospho-L-aspartate + NADPH + H(+) [RHEA:24284]
Step 4 of 5: homoserine kinase (EC 2.7.1.39). Genes: thrB (PROVALCAL_00143, B6X9Z7)
  L-homoserine + ATP = O-phospho-L-homoserine + ADP + H(+) [RHEA:13985]
Step 5 of 5: threonine synthase (EC 4.2.3.1). Genes: thrC (PROVALCAL_00144, B6X9Z8)
  O-phospho-L-homoserine + H2O = L-threonine + phosphate [RHEA:10840]
